One subsystem of EMBL GEMs Pedobacter suwonensis DSM 18130, a genome-scale metabolic model of Pedobacter suwonensis DSM 18130: 4 reactions and 2 genes.
The model file names no subsystems; reactions are grouped by the subsystem or pathway that their identifiers have in BiGG, VMH, KEGG or MetaCyc, so a group may be only a fragment of its pathway.

reaction | equation | compartment | EC | gene rule | PMID
Fatty acid biosynthesis (n-C18:1) | 2 H+ + Malonyl-[acyl-carrier protein] + NADPH + Palmitoyl-ACP (n-C16:0ACP) → Acyl carrier protein + CO2 + H2O + NADP+ + Cis-octadec-11-enoyl-[acyl-carrier protein] (n-C18:1) | cytosol | - | - | -
B-ketoacyl synthetase (octadecanoate) | Acetyl-CoA + 23 H+ + 8 Malonyl-CoA + 16 NADPH → 8 CO2 + 9 CoA + 7 H2O + 16 NADP+ + Octadecanoate (n-C18:0) | cytosol | 2.3.1.41 | WP_090981347.1 and WP_090984246.1 | -
B-ketoacyl synthetase (n-C18:1) | Acetyl-CoA + 22 H+ + 8 Malonyl-CoA + 15 NADPH → 8 CO2 + 9 CoA + 7 H2O + 15 NADP+ + Octadecenoate (n-C18:1) | cytosol | - | WP_090981347.1 and WP_090984246.1 | -
B-ketoacyl synthetase (n-C16:1) | Acetyl-CoA + 19 H+ + 7 Malonyl-CoA + 13 NADPH → 7 CO2 + 8 CoA + 6 H2O + Hexadecenoate (n-C16:1) + 13 NADP+ | cytosol | - | WP_090981347.1 and WP_090984246.1 | -

Genes: WP_090981347.1, WP_090984246.1

Subsystem: Fatty acid synthesis